AGORA2 Roseomonas mucosa ATCC BAA 692: Glutamate metabolism
Organism: Roseomonas mucosa ATCC BAA 692
9 reactions and 11 genes.

reaction | equation | compartment | EC | gene rule | PMID
P5CD: 1-pyrroline-5-carboxylate dehydrogenase | 1-Pyrroline-5-carboxylate + 2 H2O + NAD+ → L-glutamate + H+ + NADH | cytosol | 1.5.1.12 | g.242544.CDS.3252 | -
GLNS: Glutamine Synthetase | ATP + L-glutamate + Ammonium → ADP + L-glutamine + H+ + phosphate | cytosol | 6.3.1.2 | g.242544.CDS.2372 | -
GLUN: glutaminase | L-glutamine + H2O → L-glutamate + Ammonium | cytosol | 1.4.1.13, 1.4.7.1, 3.5.1.2, 3.5.1.38, 4.3.3.6, 6.3.4.2, 6.3.5.2, 6.3.5.4, 6.3.5.5 | g.242544.CDS.3634 or (g.242544.CDS.2121 or g.242544.CDS.874) | -
GLUDC: Glutamate Decarboxylase | L-glutamate + H+ → 4-Aminobutanoate + CO2 | cytosol | 4.1.1.15 | g.242544.CDS.767 | -
GLUDxi: glutamate dehydrogenase (NAD) | L-glutamate + H2O + NAD+ → 2-Oxoglutarate + H+ + NADH + Ammonium | cytosol | 1.4.1.4 | g.242544.CDS.872 | -
ALATA_D: D-alanine transaminase | 2-Oxoglutarate + D-alanine ⇌ D-Glutamate + Pyruvate | cytosol | 2.6.1.21 | g.242544.CDS.1482 | -
GLUR: glutamate racemase | D-Glutamate ⇌ L-glutamate | cytosol | 5.1.1.3 | g.242544.CDS.2591 | -
GLUOX: L-Glutamate:NADP+ oxidoreductase (transaminating) | 2 L-glutamate + NADP+ ⇌ 2-Oxoglutarate + L-glutamine + H+ + NADPH | cytosol | 1.4.1.13 | g.242544.CDS.2863 and g.242544.CDS.2936 | -
PUTA3: 1-pyrroline-5-carboxylate dehydrogenase | L-Glutamate 5-semialdehyde + H2O + NAD+ → L-glutamate + 2 H+ + NADH | cytosol | 1.5.1.12 | g.242544.CDS.3252 | -

Genes: g.242544.CDS.1482, g.242544.CDS.2372, g.242544.CDS.767, g.242544.CDS.872, g.242544.CDS.3634, g.242544.CDS.2121, g.242544.CDS.874, g.242544.CDS.2863, g.242544.CDS.2936, g.242544.CDS.2591, g.242544.CDS.3252